L-leucine biosynthesis in Trichloromonas acetexigens

Class: Amino-acid biosynthesis. Proteins placed by automatic annotation (unreviewed entries).

Sub-pathway: L-leucine from 3-methyl-2-oxobutanoate
Step 1 of 4: 2-isopropylmalate synthase (EC 2.3.3.13). Genes: leuA (FL622_00450, A0A550JKE9)
  3-methyl-2-oxobutanoate + acetyl-CoA + H2O = (2S)-2-isopropylmalate + CoA + H(+) [RHEA:21524]
Step 3 of 4: 3-isopropylmalate dehydrogenase (EC 1.1.1.85). Genes: leuB (FL622_09525, A0A550JD17)
  (2R,3S)-3-isopropylmalate + NAD(+) = 4-methyl-2-oxopentanoate + CO2 + NADH [RHEA:32271]
Step 4 of 4: branched-chain-amino-acid transaminase (EC 2.6.1.42). Genes: FL622_13805 (A0A550J7Y0)
  L-leucine + 2-oxoglutarate = 4-methyl-2-oxopentanoate + L-glutamate [RHEA:18321]
  L-valine + 2-oxoglutarate = 3-methyl-2-oxobutanoate + L-glutamate [RHEA:24813]
  L-isoleucine + 2-oxoglutarate = (S)-3-methyl-2-oxopentanoate + L-glutamate [RHEA:24801]
